Archaeal ribosomal proteins in Caldanaerobacter subterraneus sub tengcongensis MB4

Genome GCF_000007085.1 (Clostridia); 2 of 33 orthologous groups present.

- Rpl7Ae, Ribosomal protein L7Ae (RNA K-turn-binding protein) (COG1358): TTE_RS06660 (WP_011025679.1, 107 aa), TTE_RS10975 (WP_011026344.1, 82 aa)
- RPL14A, Ribosomal protein L14E/L6E/L27E (COG2163): TTE_RS10835 (WP_011026316.1, 88 aa)
Not found in this genome: RPP1A (COG2058), RPL13 (COG4352), RPL15A (COG1632), RPL18A (COG1727), RPL19A (COG2147), RPL20A (COG2157), RPL21A (COG2139), RPL24A (COG2075), RPL30E (COG1911), RPL31A (COG2097), Rpl32e (COG1717), RPL34A (COG2174), Rpl35A (COG2451), RPL43A (COG1997), RPL37A (COG2126), RPL39 (COG2167), RPL40A (COG1552), RPL42A (COG1631), RPS3A (COG1890), RPS4A (COG1471), RPS6A (COG2125), RPS8A (COG2007), RPS17A (COG1383), RPS19A (COG2238), RPS24A (COG2004), RPS25 (COG4901), RPS26B (COG4830), RPS27ae (COG1998), RPS27A (COG2051), RPS28A (COG2053), RPS30 (COG4919)
